Exchange/demand reaction in Megasphaera paucivorans DSM 16981
Subsystem of AGORA2 Megasphaera paucivorans DSM 16981, a genome-scale metabolic model of Megasphaera paucivorans DSM 16981, version 2.01. It holds 122 reactions and 106 genes.
Reactions are grouped by the subsystem they have in other AGORA2 strains.

1. Demand for ATP, Cytosolic
   ATP + H2O => ADP + H+ + phosphate  (cytoplasm)

2. DNA replication
   => DNA replication  (cytoplasm)
   Genes: BLR11_RS04530 and BLR11_RS10455 and unknown gene and BLR11_RS02210 and BLR11_RS07000 and (BLR11_RS01005 or BLR11_RS01155 or BLR11_RS11465) and unknown genes and BLR11_RS08965 and BLR11_RS06820 and BLR11_RS05025 and (BLR11_RS05815 or BLR11_RS05840 or BLR11_RS10730) and unknown gene and BLR11_RS10480 and BLR11_RS08735 and BLR11_RS04525 and BLR11_RS12665 and BLR11_RS02205 and unknown gene and BLR11_RS10450 and BLR11_RS03080 and unknown gene and BLR11_RS05090

3. Protein biosynthesis
   => Protein biosynthesis  (cytoplasm)
   Genes: BLR11_RS08470 and BLR11_RS00760 and BLR11_RS06410 and BLR11_RS00295 and BLR11_RS02200 and unknown gene and BLR11_RS06810 and BLR11_RS08570 and BLR11_RS00595 and BLR11_RS08430 and BLR11_RS08510 and BLR11_RS08755 and BLR11_RS08485 and BLR11_RS08525 and BLR11_RS08530 and BLR11_RS08495 and BLR11_RS08560 and BLR11_RS06025 and BLR11_RS08440 and BLR11_RS04160 and BLR11_RS08555 and BLR11_RS02195 and BLR11_RS04175 and BLR11_RS00300 and BLR11_RS07015 and BLR11_RS03150 and BLR11_RS08435 and BLR11_RS08420 and BLR11_RS10445 and BLR11_RS09590 and BLR11_RS02705 and BLR11_RS02230 and BLR11_RS04330 and BLR11_RS09855 and BLR11_RS08480 and BLR11_RS02235 and BLR11_RS11470 and BLR11_RS12955 and BLR11_RS11990 and BLR11_RS11460 and BLR11_RS08550 and BLR11_RS11985 and BLR11_RS02060 and BLR11_RS08540 and BLR11_RS08565 and BLR11_RS10595 and BLR11_RS09540 and BLR11_RS12930 and BLR11_RS09545 and BLR11_RS08520 and unknown gene and BLR11_RS08515 and BLR11_RS06930 and BLR11_RS05635 and BLR11_RS08545 and BLR11_RS00640 and BLR11_RS06120 and BLR11_RS04230 and BLR11_RS07165 and BLR11_RS09850 and BLR11_RS08535 and BLR11_RS02190 and BLR11_RS06920 and BLR11_RS08475 and BLR11_RS08490 and BLR11_RS02220 and BLR11_RS09880 and BLR11_RS12935 and unknown gene and BLR11_RS04275 and BLR11_RS08500 and BLR11_RS08505 and BLR11_RS07045 and BLR11_RS08075 and BLR11_RS04225 and BLR11_RS04635 and BLR11_RS12925

4. RNA transcription
   => RNA transcription  (cytoplasm)
   Genes: BLR11_RS00505 and BLR11_RS06995 and BLR11_RS02340 and unknown gene and BLR11_RS06000 and BLR11_RS09870 and BLR11_RS10440 and BLR11_RS09865 and BLR11_RS04815 and BLR11_RS00740 and BLR11_RS07060 and BLR11_RS08425 and unknown gene

Boundary reactions, cytoplasm, leaves the system: 4-Hydroxy-benzyl alcohol; 5-deoxyribose.

Boundary reactions, extracellular, both ways: meso-2,6-Diaminoheptanedioate; (3,4-dihydroxyphenyl)acetate; 3-Hydroxyphenylacetate; Acetate; Acetoacetate; Acetaldehyde; N-acetyl-D-glucosamine; Adenosylcobalamin; D-alanine; L-alanine; L-alanyl-L-aspartate; L-alanyl-L-glutamine; L-alanyl-L-glutamate; L-alanylglycine; L-alanyl-L-histidine; L-alanyl-L-leucine; L-alanyl-L-threonine; Arbutin; L-arginine; L-asparagine; L-aspartate; (R)-3-hydroxybutyrate; Butyrate; benzoate; Benzamide; calcium(2+); Cob(I)alamin; Cob(II)alamin; Cadmium; L-cysteinylglycine; Choline; Chloride; Carbon dioxide; Co2+; Cu2+; Ethanol; Fe2+; Fe3+; Folate; Formate; D-Fructose; D-Galactarate; D-Galactonate; galactitol; D-Galacturonate; D-Glucosamine; D-glucose; D-gluconate; D-glucarate(2-); D-glucuronate; L-glutamine; Glycine; Glycyl-L-asparagine; Glycyl-L-aspartate; Glycerol; Glycerol 3-phosphate; Gly-Cys; Glycyl-L-glutamine; Glycyl-L-glutamate; Glycylleucine; Glycyl-L-methionine; Glycylphenylalanine; Glycylproline; Glycyl-L-tyrosine; proton; Water; Hg2+; L-histidine; Hypoxanthine; L-isoleucine; potassium; L-lactate; L-leucine; L-lysine; Maltose; D-Mannose; Melibiose; D-Methionine; L-methionine; L-methionyl-L-alanine; L-methionine-R-sulfoxide; L-Methionine Sulfoxide; magnesium; Mn2+; D-Mannitol; Menaquinone 7; Sodium; Nicotinate; Ammonium; Nitrite; Nitrate; O2; Ornithine; Lead; L-phenylalanine; Protoheme; hydrogenphosphate; (R)-Pantothenate; Diphosphate; L-proline; Putrescine; Salicin; D-glucitol; D-serine; L-serine; sulfate; Spermidine; Succinate; Sucrose; Trehalose; L-tyrosine; uracil; L-valine; Zinc.

Boundary reactions, cytoplasm, both ways: Produced biomass; Peptidoglycan polymer (n-1 subunits).

Genes: BLR11_RS04530, BLR11_RS10455, BLR11_RS02210, BLR11_RS07000, BLR11_RS01005, BLR11_RS01155, BLR11_RS11465, BLR11_RS08965, BLR11_RS06820, BLR11_RS05025, BLR11_RS05815, BLR11_RS05840, BLR11_RS10730, BLR11_RS10480, BLR11_RS08735, BLR11_RS04525, BLR11_RS12665, BLR11_RS02205, BLR11_RS10450, BLR11_RS03080, BLR11_RS05090, BLR11_RS08470, BLR11_RS00760, BLR11_RS06410, BLR11_RS00295, BLR11_RS02200, BLR11_RS06810, BLR11_RS08570, BLR11_RS00595, BLR11_RS08430, BLR11_RS08510, BLR11_RS08755, BLR11_RS08485, BLR11_RS08525, BLR11_RS08530, BLR11_RS08495, BLR11_RS08560, BLR11_RS06025, BLR11_RS08440, BLR11_RS04160, BLR11_RS08555, BLR11_RS02195, BLR11_RS04175, BLR11_RS00300, BLR11_RS07015, BLR11_RS03150, BLR11_RS08435, BLR11_RS08420, BLR11_RS10445, BLR11_RS09590, BLR11_RS02705, BLR11_RS02230, BLR11_RS04330, BLR11_RS09855, BLR11_RS08480, BLR11_RS02235, BLR11_RS11470, BLR11_RS12955, BLR11_RS11990, BLR11_RS11460, BLR11_RS08550, BLR11_RS11985, BLR11_RS02060, BLR11_RS08540, BLR11_RS08565, BLR11_RS10595, BLR11_RS09540, BLR11_RS12930, BLR11_RS09545, BLR11_RS08520, BLR11_RS08515, BLR11_RS06930, BLR11_RS05635, BLR11_RS08545, BLR11_RS00640, BLR11_RS06120, BLR11_RS04230, BLR11_RS07165, BLR11_RS09850, BLR11_RS08535, BLR11_RS02190, BLR11_RS06920, BLR11_RS08475, BLR11_RS08490, BLR11_RS02220, BLR11_RS09880, BLR11_RS12935, BLR11_RS04275, BLR11_RS08500, BLR11_RS08505, BLR11_RS07045, BLR11_RS08075, BLR11_RS04225, BLR11_RS04635, BLR11_RS12925, BLR11_RS00505, BLR11_RS06995, BLR11_RS02340, BLR11_RS06000, BLR11_RS09870, BLR11_RS10440, BLR11_RS09865, BLR11_RS04815, BLR11_RS00740, BLR11_RS07060, BLR11_RS08425